Pathway: One carbon pool by folate - Rhodophyticola porphyridii
KEGG pathway rpoh00670
Organism: Rhodophyticola porphyridii (Prokaryotes > Bacteria > Alphaproteobacteria > Rhodophyticola)
The steps and any description are KEGG's general ones. This genome's genes are matched to them by orthology.
Only part of this genome's gene assignments is listed here.
Class: Metabolism > Metabolism of cofactors and vitamins

## C1-unit interconversion, prokaryotes (module M00140, partly present)
(1) Tetrahydrofolate <=> 5,10-Methylenetetrahydrofolate. 5,10-Methylenetetrahydrofolate + Glycine + H2O <=> Tetrahydrofolate + L-Serine (R00945, EC 2.1.2.1). Catalysed by glycine hydroxymethyltransferase: glyA (ABWH90_10740).
(2) 5,10-Methylenetetrahydrofolate <=> 5,10-Methenyltetrahydrofolate. 5,10-Methylenetetrahydrofolate + NADP+ <=> 5,10-Methenyltetrahydrofolate + NADPH (R01220, EC 1.5.1.5). Catalysed by methylenetetrahydrofolate dehydrogenase (NADP+) / methenyltetrahydrofolate cyclohydrolase: folD (ABWH90_12430).
(3) 5,10-Methenyltetrahydrofolate <=> 10-Formyltetrahydrofolate. 5,10-Methenyltetrahydrofolate + H2O <=> 10-Formyltetrahydrofolate + H+ (R01655, EC 3.5.4.9). Catalysed by methylenetetrahydrofolate dehydrogenase (NADP+) / methenyltetrahydrofolate cyclohydrolase: folD.
(4) 10-Formyltetrahydrofolate <=> Tetrahydrofolate. Reaction R00943.

## Methionine degradation (module M00035, partly present)
(1) L-Methionine => S-Adenosyl-L-methionine. Orthophosphate + Diphosphate + S-Adenosyl-L-methionine <=> ATP + L-Methionine + H2O (R00177, EC 2.5.1.6). Catalysed by S-adenosylmethionine synthetase: metK (ABWH90_12705).
(2) S-Adenosyl-L-methionine => S-Adenosyl-L-homocysteine. Reaction R04858.
(3) S-Adenosyl-L-homocysteine => L-Homocysteine. S-Adenosyl-L-homocysteine + H2O <=> Adenosine + L-Homocysteine (R00192, EC 3.13.2.1). Catalysed by adenosylhomocysteinase: ahcY (ABWH90_15710).
(4) L-Serine + L-Homocysteine => L-Cystathionine. Reaction R01290.

## Further reactions
- Tetrahydrofolate <=> 5,10-Methylenetetrahydrofolate. [Protein]-S8-aminomethyldihydrolipoyllysine + Tetrahydrofolate <=> Dihydrolipoylprotein + 5,10-Methylenetetrahydrofolate + Ammonia (R04125, EC 2.1.2.10). Catalysed by glycine cleavage system T protein (aminomethyltransferase): gcvT (ABWH90_13835).
- 5,10-Methylenetetrahydrofolate <=> Tetrahydrofolate. 5,10-Methylenetetrahydrofolate + dUMP + NADPH + H+ <=> Tetrahydrofolate + dTMP + NADP+ (R06613, EC 2.1.1.148). Catalysed by thymidylate synthase (FAD): thyX (ABWH90_02170).
- 5,10-Methenyltetrahydrofolate => Folinic acid. Folinic acid <=> 5,10-Methenyltetrahydrofolate + H2O (R02300, EC 2.1.2.10). Catalysed by glycine cleavage system T protein (aminomethyltransferase): gcvT.
- 5,10-Methenyltetrahydrofolate => Tetrahydrofolate. 5'-Phosphoribosylglycinamide + 5,10-Methenyltetrahydrofolate + H2O <=> 5'-Phosphoribosyl-N-formylglycinamide + Tetrahydrofolate (R04326, EC 2.1.2.2). Catalysed by phosphoribosylglycinamide formyltransferase 1: purN (ABWH90_05315).
- 10-Formyltetrahydrofolate <=> Tetrahydrofolate. 10-Formyltetrahydrofolate + 5'-Phosphoribosylglycinamide <=> Tetrahydrofolate + 5'-Phosphoribosyl-N-formylglycinamide (R04325, EC 2.1.2.2). Catalysed by phosphoribosylglycinamide formyltransferase 1: purN.
- 10-Formyltetrahydrofolate <=> Tetrahydrofolate. 10-Formyltetrahydrofolate + 1-(5'-Phosphoribosyl)-5-amino-4-imidazolecarboxamide <=> Tetrahydrofolate + 1-(5'-Phosphoribosyl)-5-formamido-4-imidazolecarboxamide (R04560, EC 2.1.2.3). Catalysed by phosphoribosylaminoimidazolecarboxamide formyltransferase / IMP cyclohydrolase: purH (ABWH90_18195).

## Other genes on the map
- gcvP (ABWH90_13825): glycine cleavage system P protein (glycine dehydrogenase) [K00281; EC 1.4.4.2]
- lpdA (ABWH90_05500): dihydrolipoyl dehydrogenase [K00382; EC 1.8.1.4]
- lpdA (ABWH90_12845): dihydrolipoyl dehydrogenase [K00382; EC 1.8.1.4]
- gcvH (ABWH90_13830): glycine cleavage system H protein [K02437]

## Modules complete in this genome
- Glycine cleavage system (M00621)
